Carbohydrate-active enzymes of one genome, by CAZy family (locus or protein name [GenBank protein]).
Glycoside Hydrolases (GH) in 37 proteins; GlycosylTransferases (GT) in 68 proteins; Carbohydrate Esterases (CE) in 5 proteins; Carbohydrate-Binding Modules (CBM) in 6 proteins

GH3 (1): FJ430_17665 (NagZ) [UCI23448.1]
GH4 (2): FJ430_28250 [UCI25415.1]; FJ430_28225 [UCI25410.1]
GH5 (2): FJ430_24470 [UCI24715.1]; FJ430_06450 [UCI27234.1]
GH13 (2): FJ430_01950 [UCI26392.1]; FJ430_27600 [UCI25291.1]
GH15 (1): FJ430_05420 [UCI27040.1]
GH16 (3): FJ430_29935 [UCI25729.1]; FJ430_25030 [UCI24816.1]; FJ430_01215 [UCI26258.1]
GH23 (6): FJ430_15715 [UCI29075.1]; FJ430_06795 [UCI27300.1]; FJ430_12855 [UCI28422.1]; FJ430_30190 [UCI25775.1]; FJ430_10860 [UCI28060.1]; FJ430_27000 [UCI25184.1]
GH25 (4): FJ430_28215 [UCI25408.1]; FJ430_26985 [UCI25181.1]; FJ430_15675 [UCI23077.1]; FJ430_19535 [UCI23803.1]
GH102 (1): FJ430_04290 [UCI26823.1]
GH103 (4): FJ430_00285 [UCI26080.1]; FJ430_04770 [UCI26915.1]; FJ430_09920 [UCI27882.1]; FJ430_15670 [UCI23076.1]
GH108 (1): FJ430_23690 [UCI24569.1]
GH127 (1): FJ430_23110 [UCI24462.1]
GH144 (1): FJ430_12695 [UCI28390.1]
GH176 (1): FJ430_14870 [UCI28798.1]
GHnc (3): FJ430_10245 [UCI27945.1]; FJ430_15430 [UCI28901.1]; FJ430_29845 [UCI25714.1]
GT1 (1): FJ430_25710 [UCI24947.1]
GT2 (22): FJ430_29885 [UCI25721.1]; FJ430_01225 [UCI26260.1]; FJ430_09670 [UCI27835.1]; FJ430_02985 [UCI26587.1]; FJ430_23230 [UCI29134.1]; FJ430_29900 [UCI25723.1]; FJ430_02330 [UCI26464.1]; FJ430_01985 [UCI26399.1]; FJ430_01165 [UCI26249.1]; FJ430_26255 [UCI25042.1]; FJ430_30120 [UCI25762.1]; FJ430_07645 [UCI27461.1]; FJ430_01990 [UCI26400.1]; FJ430_03665 [UCI26712.1]; FJ430_01170 [UCI28941.1]; FJ430_06425 [UCI27229.1]; FJ430_01160 [UCI26248.1]; FJ430_01195 [UCI26254.1]; FJ430_01995 [UCI26401.1]; FJ430_22985 [UCI24441.1]; FJ430_22980 [UCI24440.1]; FJ430_22225 [UCI24296.1]
GT2+GT25 (1): FJ430_29235 [UCI25599.1]
GT4 (16): FJ430_27830 [UCI25336.1]; FJ430_04570 [UCI26877.1]; FJ430_24465 [UCI24714.1]; FJ430_11335 [UCI28147.1]; FJ430_01190 [UCI26253.1]; FJ430_14865 [UCI28797.1]; FJ430_27835 [UCI25337.1]; FJ430_24460 (fragment) [UCI24713.1]; FJ430_11400 [UCI28160.1]; FJ430_29865 [UCI25717.1]; FJ430_12520 [UCI29043.1]; FJ430_29880 [UCI25720.1]; FJ430_22060 [UCI24266.1]; FJ430_21265 [UCI24121.1]; FJ430_23220 [UCI24484.1]; FJ430_23235 [UCI24486.1]
GT5 (1): FJ430_27615 (GlgA) [UCI25294.1]
GT8 (1): FJ430_25815 [UCI24966.1]
GT9 (4): FJ430_27765 [UCI25323.1]; FJ430_12745 (WaaF) [UCI28400.1]; FJ430_12740 (WaaC) [UCI28399.1]; FJ430_27760 [UCI25322.1]
GT19 (1): FJ430_20270 (LpxB) [UCI23938.1]
GT20 (1): FJ430_14875 [UCI28799.1]
GT21 (1): FJ430_31270 [UCI25977.1]
GT26 (1): FJ430_30110 [UCI25760.1]
GT28 (1): FJ430_15785 (MurG) [UCI23096.1]
GT30 (1): FJ430_22955 (WaaA) [UCI24435.1]
GT35 (1): FJ430_27630 [UCI25297.1]
GT51 (5): FJ430_15390 (PbpC) [UCI28893.1]; FJ430_06850 [UCI28999.1]; FJ430_08885 [UCI27685.1]; FJ430_27240 [UCI25228.1]; FJ430_21775 [UCI24214.1]
GT84+GH189+GH94 (1): FJ430_22735 [UCI24395.1]
GT102 (1): FJ430_29240 [UCI25600.1]
GT119 (1): FJ430_15780 (FtsW) [UCI23095.1]
GT121 (1): FJ430_27685 [UCI25307.1]
GTnc (5): FJ430_27800 [UCI25330.1]; FJ430_12450 [UCI28343.1]; FJ430_28395 [UCI25441.1]; FJ430_05955 [UCI27140.1]; FJ430_22940 [UCI24433.1]
CE4 (3): FJ430_01845 (PuuE) [UCI26372.1]; FJ430_17550 [UCI23429.1]; FJ430_17430 [UCI23405.1]
CE9 (1): FJ430_02130 (NagA) [UCI26426.1]
CE11 (1): FJ430_15820 (LpxC) [UCI23103.1]
CBM47 (1): FJ430_29250 [UCI25602.1]
CBM48+GH13 (2): FJ430_27625 (GlgB) [UCI25296.1]; FJ430_27605 (GlgX) [UCI25292.1]
CBM50 (2): FJ430_26605 [UCI25108.1]; FJ430_03005 (LysM) [UCI26591.1]
CBM50+CBM50 (1): FJ430_17715 [UCI23457.1]

This is Mesorhizobium sp. B2-8-5.